Organism: Rubinisphaera italica. Proteins placed by automatic annotation (unreviewed entries).

Sub-pathway: sulfite from sulfate
Step 2 of 3: adenylyl-sulfate kinase (EC 2.7.1.25). Genes: cysC (Pan54_53230, A0A5C5WYB5)
  adenosine 5'-phosphosulfate + ATP = 3'-phosphoadenylyl sulfate + ADP + H(+) [RHEA:24152]

Pathway: hydrogen sulfide biosynthesis (sulfur metabolism) in Rubinisphaera italica.
